Organism: Oleispira antarctica RB-8, genome GCA_000967895.1 (Gammaproteobacteria); 8 of 9 orthologous groups of one pathway present.

- UbiC, Chorismate lyase (COG3161; EC 4.1.3.40): OLEAN_C38740 (CCK78050.1, 184 aa)
  chorismate = 4-hydroxybenzoate + pyruvate
- UbiA, 4-hydroxybenzoate polyprenyltransferase (COG0382; EC 2.5.1.39): OLEAN_C38750 (CCK78051.1, 298 aa)
  an all-trans-polyprenyl diphosphate + 4-hydroxybenzoate = a 4-hydroxy-3-(all-trans-polyprenyl)benzoate + diphosphate
- UbiD, 3-polyprenyl-4-hydroxybenzoate decarboxylase catalytic subunit (COG0043; EC 4.1.1.98): OLEAN_C36960 (CCK77872.1, 487 aa)
  a 4-hydroxy-3-(all-trans-polyprenyl)benzoate + H(+) = a 2-(all-trans-polyprenyl)phenol + CO2
- UbiX, 3-polyprenyl-4-hydroxybenzoate decarboxylase partner subunit (COG0163; EC 2.5.1.129): OLEAN_C05170 (CCK74693.1, 209 aa)
  dimethylallyl phosphate + FMNH2 = prenylated FMNH2 + phosphate
- UbiH, 2-polyprenyl-6-methoxyphenol hydroxylase (COG0654; EC 1.14.13.240): OLEAN_C01290 (CCK74305.1, 432 aa), OLEAN_C01300 (CCK74306.1, 404 aa), OLEAN_C17510 (CCK75927.1, 511 aa)
  a 2-(all-trans-polyprenyl)phenol + NADPH + O2 + H(+) = a 3-(all-trans-polyprenyl)benzene-1,2-diol + NADP(+) + H2O
- AarF, Probable protein kinase of UbiI (COG0661): OLEAN_C33070 (CCK77483.1, 545 aa)
- UbiG, 2-polyprenyl-6-hydroxyphenol methylase (COG2227; EC 2.1.1.222): OLEAN_C12060 (CCK75382.1, 710 aa), OLEAN_C13870 (CCK75563.1, 238 aa)
  a 3-(all-trans-polyprenyl)benzene-1,2-diol + S-adenosyl-L-methionine = a 2-methoxy-6-(all-trans-polyprenyl)phenol + S-adenosyl-L-homocysteine + H(+)
- COQ7, Demethoxyubiquinone hydroxylase (COG2941; EC 1.14.99.60): OLEAN_C06040 (CCK74780.1, 217 aa)
  a 5-methoxy-2-methyl-3-(all-trans-polyprenyl)benzene-1,4-diol + AH2 + O2 = a 3-demethylubiquinol + A + H2O
Not found in this genome: COQ4 (COG5031)

Pathway or system: Ubiquinone biosynthesis.
